Organism: Lepisosteus oculatus. Proteins placed by automatic annotation (unreviewed entries).

Member: 2-methoxy-6-polyprenyl-1,4-benzoquinol methylase (EC 2.1.1.201). Genes: COQ5 (W5MQB7)
  a 2-methoxy-6-(all-trans-polyprenyl)benzene-1,4-diol + S-adenosyl-L-methionine = a 5-methoxy-2-methyl-3-(all-trans-polyprenyl)benzene-1,4-diol + S-adenosyl-L-homocysteine + H(+) [RHEA:28286]
Member: 3-demethylubiquinol 3-O-methyltransferase (EC 2.1.1.64); polyprenyldihydroxybenzoate methyltransferase (EC 2.1.1.114). Genes: COQ3 (W5NKG7)
  a 3-demethylubiquinol + S-adenosyl-L-methionine = a ubiquinol + S-adenosyl-L-homocysteine + H(+) [RHEA:44380]
  a 3-demethylubiquinone + S-adenosyl-L-methionine = a ubiquinone + S-adenosyl-L-homocysteine [RHEA:81215]
  a 3,4-dihydroxy-5-(all-trans-polyprenyl)benzoate + S-adenosyl-L-methionine = a 4-hydroxy-3-methoxy-5-(all-trans-polyprenyl)benzoate + S-adenosyl-L-homocysteine + H(+) [RHEA:44452]
Member: 4-hydroxybenzoate polyprenyltransferase (EC 2.5.1.39). Genes: COQ2 (W5MV33)
  an all-trans-polyprenyl diphosphate + 4-hydroxybenzoate = a 4-hydroxy-3-(all-trans-polyprenyl)benzoate + diphosphate [RHEA:44504]
  all-trans-decaprenyl diphosphate + 4-hydroxybenzoate = 4-hydroxy-3-(all-trans-decaprenyl)benzoate + diphosphate [RHEA:44564]
  all-trans-nonaprenyl diphosphate + 4-hydroxybenzoate = 4-hydroxy-3-(all-trans-nonaprenyl)benzoate + diphosphate [RHEA:17709]
Member: 4-hydroxybenzoate polyprenyltransferase (EC 2.5.1.39). Genes: ENSLOCG00000006329.1 (W5MGX7)
  all-trans-decaprenyl diphosphate + 4-hydroxybenzoate = 4-hydroxy-3-(all-trans-decaprenyl)benzoate + diphosphate [RHEA:44564]
  menadiol + (2E,6E,10E)-geranylgeranyl diphosphate = menaquinol-4 + diphosphate [RHEA:74083]
Member: 3-demethoxyubiquinol 3-hydroxylase (EC 1.14.99.60). Genes: COQ7 (W5MJS4)
  a 5-methoxy-2-methyl-3-(all-trans-polyprenyl)benzene-1,4-diol + AH2 + O2 = a 3-demethylubiquinol + A + H2O [RHEA:50908]
Member: 4-hydroxy-3-methoxy-5-polyprenylbenzoate decarboxylase (EC 4.1.1.130). Genes: COQ4 (W5LXV6)
  a 4-hydroxy-3-methoxy-5-(all-trans-polyprenyl)benzoate + H(+) = a 2-methoxy-6-(all-trans-polyprenyl)phenol + CO2 [RHEA:81179]
Member: 2-methoxy-6-polyprenylphenol 4-hydroxylase (EC 1.14.15.46); 4-hydroxy-3-polyprenylbenzoate 5-hydroxylase (EC 1.14.15.45). Genes: COQ6 (W5MYN5)
  a 2-methoxy-6-(all-trans-polyprenyl)phenol + 2 reduced [2Fe-2S]-[ferredoxin] + O2 + 2 H(+) = a 2-methoxy-6-(all-trans-polyprenyl)benzene-1,4-diol + 2 oxidized [2Fe-2S]-[ferredoxin] + H2O [RHEA:81183]
  a 4-hydroxy-3-(all-trans-polyprenyl)benzoate + 2 reduced [2Fe-2S]-[ferredoxin] + O2 + 2 H(+) = a 3,4-dihydroxy-5-(all-trans-polyprenyl)benzoate + 2 oxidized [2Fe-2S]-[ferredoxin] + H2O [RHEA:81195]
Other members. Genes: ENSLOCG00000003188.1 (W5M5W3), ENSLOCG00000016780.1 (W5NJD3)

Pathway: ubiquinone biosynthesis (cofactor biosynthesis) in Lepisosteus oculatus.
